Organism: Carpinus fangiana
Source: MapMan bin assignment (PLAZA 5.0)

Genes assigned to this bin (2):
- Cfa007001
- Cfa024476

MapMan bin: Amino acid metabolism > biosynthesis > shikimate family > shikimate pathway > 3-dehydroquinate synthase
Identifier: 4.1.5.1.2
Parent bin: Amino acid metabolism > biosynthesis > shikimate family > shikimate pathway
